# RNA biosynthesis > transcriptional regulation > transcription factor (SBP)

Organism: Allium sativum
Source: MapMan bin assignment (PLAZA 5.0)

Genes assigned to this bin (18):
- Asa1G00760
- Asa2G00463
- Asa7G02189
- Asa6G05502
- Asa6G05722
- Asa8G04033
- Asa3G04271
- Asa2G07116
- Asa8G03191
- Asa6G02307
- Asa7G05643
- Asa7G06666
- Asa2G03609
- Asa5G01689
- Asa4G01266
- Asa4G01000
- Asa5G03974
- Asa4G01108

Identifier: 15.5.18
Parent bin: RNA biosynthesis > transcriptional regulation
